Organism: Malus domestica
Source: MapMan bin assignment (PLAZA 5.0)

Genes assigned to this bin (2):
- MD01G1158200
- MD07G1226900

MapMan bin: Protein homeostasis > autophagy > phagophore expansion > membrane shuttling > ATG9-transport factor (ATG27)
Identifier: 19.3.3.5.2
Parent bin: Protein homeostasis > autophagy > phagophore expansion > membrane shuttling
